One subsystem of AGORA2 Fusobacterium perfoetens ATCC 29250, a genome-scale metabolic model of Fusobacterium perfoetens ATCC 29250, version 2.01: 4 reactions and 3 genes.

- Dimethylallyl diphosphate + Isopentenyl diphosphate -> Geranyl diphosphate + Diphosphate in the cytosol. Dimethylallyltranstransferase (EC 2.5.1.1), encoded by unknown gene and T364_RS0108585 and unknown genes. Rhea 22411; KEGG R01658; MetaNetX MNXR97512.
- Geranyl diphosphate + Isopentenyl diphosphate -> Farnesyl diphosphate + Diphosphate in the cytosol. Geranyltranstransferase (EC 2.5.1.10), encoded by T364_RS0108585 and unknown genes. Rhea 19364; KEGG R02003; MetaNetX MNXR99634.
- Farnesyl diphosphate + Isopentenyl diphosphate -> 2-trans,6-trans,10-trans-geranylgeranyl diphosphate(3-) + Diphosphate in the cytosol. Farnesyltranstransferase (EC 2.5.1.29), encoded by T364_RS0104840. MetaNetX MNXR55435.
- Farnesyl diphosphate + Isopentenyl diphosphate -> Diphosphate + trans,trans,cis-Geranylgeranyl diphosphate in the cytosol. Farnesyltranstransferase (Trans, Trans, Cis-Geranylgeranyl Diphosphate-Generating) (EC 2.5.1.-), encoded by T364_RS0101780. MetaNetX MNXR99666.

Genes: T364_RS0108585, T364_RS0104840, T364_RS0101780

Subsystem: Cholesterol metabolism